Pathway: Lipoic acid metabolism - Elizabethkingia miricola
KEGG pathway elb00785
Organism: Elizabethkingia miricola (Prokaryotes > Bacteria > Bacteroidota > Elizabethkingia)
The steps and any description are KEGG's general ones. This genome's genes are matched to them by orthology.
Class: Metabolism > Metabolism of cofactors and vitamins

[Pyruvate oxidation, pyruvate => acetyl-CoA (module M00307, complete in this genome)]
(1) Pyruvate + Thiamin diphosphate => 2-(alpha-Hydroxyethyl)thiamine diphosphate. Pyruvate + Thiamin diphosphate <=> 2-(alpha-Hydroxyethyl)thiamine diphosphate + CO2 (R00014, EC 1.2.4.1). Catalysed by pyruvate dehydrogenase E1 component subunit alpha: acoA_1 (VO54_00722); pyruvate dehydrogenase E1 component subunit beta: bfmBAB_1 (VO54_02128).
(2) 2-(alpha-Hydroxyethyl)thiamine diphosphate + Enzyme N6-(lipoyl)lysine <=> [Dihydrolipoyllysine-residue acetyltransferase] S-acetyldihydrolipoyllysine + Thiamin diphosphate (R03270, EC 1.2.4.1). Catalysed by pyruvate dehydrogenase E1 component subunit alpha: acoA_1; pyruvate dehydrogenase E1 component subunit beta: bfmBAB_1.
(3) [Dihydrolipoyllysine-residue acetyltransferase] S-acetyldihydrolipoyllysine => Acetyl-CoA + Enzyme N6-(dihydrolipoyl)lysine. Acetyl-CoA + Enzyme N6-(dihydrolipoyl)lysine <=> CoA + [Dihydrolipoyllysine-residue acetyltransferase] S-acetyldihydrolipoyllysine (R02569, EC 2.3.1.12). Catalysed by pyruvate dehydrogenase E2 component (dihydrolipoyllysine-residue acetyltransferase): pdhC_2 (VO54_00721).
- Alternative to steps 1-3: Pyruvate => Acetyl-CoA. Pyruvate + CoA + NAD+ <=> Acetyl-CoA + CO2 + NADH + H+ (R00209, EC 1.2.1.104). Catalysed by pyruvate dehydrogenase E1 component subunit alpha: acoA_1; pyruvate dehydrogenase E1 component subunit beta: bfmBAB_1; dihydrolipoyl dehydrogenase: VO54_00177, lpd_1 (VO54_00321), lpd_2 (VO54_01751); pyruvate dehydrogenase E2 component (dihydrolipoyllysine-residue acetyltransferase): pdhC_2.
(4) Enzyme N6-(dihydrolipoyl)lysine <=> Enzyme N6-(lipoyl)lysine. Enzyme N6-(dihydrolipoyl)lysine + NAD+ <=> Enzyme N6-(lipoyl)lysine + NADH + H+ (R07618, EC 1.8.1.4). Catalysed by dihydrolipoyl dehydrogenase: VO54_00177, lpd_1, lpd_2.

[Lipoic acid biosynthesis, plants and bacteria, octanoyl-ACP => dihydrolipoyl-E2/H (module M00881, complete in this genome)]
(1) Octanoyl-[acp] => [Lipoyl-carrier protein E2]-N6-octanoyl-L-lysine. Octanoyl-[acp] + Lipoyl-carrier protein E2 <=> [Lipoyl-carrier protein E2]-N6-octanoyl-L-lysine + Acyl-carrier protein (R12427, EC 2.3.1.181). Catalysed by lipoyl(octanoyl) transferase: lipB (VO54_00253).
(2) [Lipoyl-carrier protein E2]-N6-octanoyl-L-lysine => Enzyme N6-(dihydrolipoyl)lysine. [Lipoyl-carrier protein E2]-N6-octanoyl-L-lysine + [Fe-S] cluster scaffold protein carrying a [4Fe-4S]2+ cluster + 2 S-Adenosyl-L-methionine + 2 Reduced [2Fe-2S] ferredoxin + 8 H+ <=> Enzyme N6-(dihydrolipoyl)lysine + [Fe-S] cluster scaffold protein + 2 Hydrogen sulfide + 4 Fe2+ + 2 L-Methionine + 2 5'-Deoxyadenosine + 2 Oxidized [2Fe-2S] ferredoxin (R12423, EC 2.8.1.8). Catalysed by lipoyl synthase: lipA (VO54_01280).
(3) From the substrate of step 1: Octanoyl-[acp] => [Glycine cleavage system H]-N6-octanoyl-L-lysine. Octanoyl-[acp] + Glycine cleavage system H <=> [Glycine cleavage system H]-N6-octanoyl-L-lysine + Acyl-carrier protein (R12428, EC 2.3.1.181). Catalysed by lipoyl(octanoyl) transferase: lipB.
(4) [Glycine cleavage system H]-N6-octanoyl-L-lysine => Dihydrolipoylprotein. [Glycine cleavage system H]-N6-octanoyl-L-lysine + [Fe-S] cluster scaffold protein carrying a [4Fe-4S]2+ cluster + 2 S-Adenosyl-L-methionine + 2 Reduced [2Fe-2S] ferredoxin + 8 H+ <=> Dihydrolipoylprotein + [Fe-S] cluster scaffold protein + 2 Hydrogen sulfide + 4 Fe2+ + 2 L-Methionine + 2 5'-Deoxyadenosine + 2 Oxidized [2Fe-2S] ferredoxin (R12424, EC 2.8.1.8). Catalysed by lipoyl synthase: lipA.

[Glycine cleavage system (module M00621, complete in this genome)]
(1) Glycine + Lipoylprotein <=> [Protein]-S8-aminomethyldihydrolipoyllysine + CO2 (R03425, EC 1.4.4.2). Catalysed by glycine cleavage system P protein (glycine dehydrogenase): gcvP (VO54_00125).
(2) [Protein]-S8-aminomethyldihydrolipoyllysine + Tetrahydrofolate <=> Dihydrolipoylprotein + 5,10-Methylenetetrahydrofolate + Ammonia (R04125, EC 2.1.2.10). Catalysed by glycine cleavage system T protein (aminomethyltransferase): gcvT (VO54_00664).
(3) Dihydrolipoylprotein <=> Lipoylprotein. Dihydrolipoylprotein + NAD+ <=> Lipoylprotein + NADH + H+ (R03815, EC 1.8.1.4). Catalysed by dihydrolipoyl dehydrogenase: VO54_00177, lpd_1, lpd_2.
(4) From the substrate of step 2: Glycine + Tetrahydrofolate => Ammonia + 5,10-Methylenetetrahydrofolate. Glycine + Tetrahydrofolate + NAD+ <=> 5,10-Methylenetetrahydrofolate + Ammonia + CO2 + NADH + H+ (R01221, EC 1.4.1.27). Catalysed by glycine cleavage system P protein (glycine dehydrogenase): gcvP; dihydrolipoyl dehydrogenase: VO54_00177, lpd_1, lpd_2; glycine cleavage system T protein (aminomethyltransferase): gcvT; glycine cleavage system H protein: gcvH (VO54_03212).

[Further reactions]
- 2-Oxoglutarate + Thiamin diphosphate => 3-Carboxy-1-hydroxypropyl-ThPP. 2-Oxoglutarate + Thiamin diphosphate <=> 3-Carboxy-1-hydroxypropyl-ThPP + CO2 (R00621, EC 1.2.4.2). Catalysed by 2-oxoglutarate dehydrogenase E1 component: sucA (VO54_00769).
- 3-Carboxy-1-hydroxypropyl-ThPP + Enzyme N6-(lipoyl)lysine <=> [Dihydrolipoyllysine-residue succinyltransferase] S-succinyldihydrolipoyllysine + Thiamin diphosphate (R03316, EC 1.2.4.2). Catalysed by 2-oxoglutarate dehydrogenase E1 component: sucA.
- Links Thiamin diphosphate + 3-Methyl-2-oxobutanoic acid and 2-Methyl-1-hydroxypropyl-ThPP. 3-Methyl-2-oxobutanoic acid + Thiamin diphosphate <=> 2-Methyl-1-hydroxypropyl-ThPP + CO2 (R07599, EC 1.2.4.4). Catalysed by 2-oxoisovalerate dehydrogenase E1 component: bfmBAB_2 (VO54_03939).
- Links 2-Methyl-1-hydroxypropyl-ThPP + Enzyme N6-(lipoyl)lysine and Thiamin diphosphate + [Dihydrolipoyllysine-residue (2-methylpropanoyl)transferase] S-(2-methylpropanoyl)dihydrolipoyllysine. 2-Methyl-1-hydroxypropyl-ThPP + Enzyme N6-(lipoyl)lysine <=> [Dihydrolipoyllysine-residue (2-methylpropanoyl)transferase] S-(2-methylpropanoyl)dihydrolipoyllysine + Thiamin diphosphate (R07600, EC 1.2.4.4). Catalysed by 2-oxoisovalerate dehydrogenase E1 component: bfmBAB_2.
- Links Thiamin diphosphate + 4-Methyl-2-oxopentanoate and 3-Methyl-1-hydroxybutyl-ThPP. 4-Methyl-2-oxopentanoate + Thiamin diphosphate <=> 3-Methyl-1-hydroxybutyl-ThPP + CO2 (R07601, EC 1.2.4.4). Catalysed by 2-oxoisovalerate dehydrogenase E1 component: bfmBAB_2.
- Links 3-Methyl-1-hydroxybutyl-ThPP + Enzyme N6-(lipoyl)lysine and Thiamin diphosphate + [Dihydrolipoyllysine-residue (2-methylpropanoyl)transferase] S-(3-methylbutanoyl)dihydrolipoyllysine. 3-Methyl-1-hydroxybutyl-ThPP + Enzyme N6-(lipoyl)lysine <=> [Dihydrolipoyllysine-residue (2-methylpropanoyl)transferase] S-(3-methylbutanoyl)dihydrolipoyllysine + Thiamin diphosphate (R07602, EC 1.2.4.4). Catalysed by 2-oxoisovalerate dehydrogenase E1 component: bfmBAB_2.
- Links Thiamin diphosphate + (S)-3-Methyl-2-oxopentanoic acid and 2-Methyl-1-hydroxybutyl-ThPP. (S)-3-Methyl-2-oxopentanoic acid + Thiamin diphosphate <=> 2-Methyl-1-hydroxybutyl-ThPP + CO2 (R07603, EC 1.2.4.4). Catalysed by 2-oxoisovalerate dehydrogenase E1 component: bfmBAB_2.
- Links 2-Methyl-1-hydroxybutyl-ThPP + Enzyme N6-(lipoyl)lysine and Thiamin diphosphate + [Dihydrolipoyllysine-residue (2-methylpropanoyl)transferase] S-(2-methylbutanoyl)dihydrolipoyllysine. 2-Methyl-1-hydroxybutyl-ThPP + Enzyme N6-(lipoyl)lysine <=> [Dihydrolipoyllysine-residue (2-methylpropanoyl)transferase] S-(2-methylbutanoyl)dihydrolipoyllysine + Thiamin diphosphate (R07604, EC 1.2.4.4). Catalysed by 2-oxoisovalerate dehydrogenase E1 component: bfmBAB_2.
- [Dihydrolipoyllysine-residue succinyltransferase] S-glutaryldihydrolipoyllysine => Enzyme N6-(dihydrolipoyl)lysine + Glutaryl-CoA. Glutaryl-CoA + Enzyme N6-(dihydrolipoyl)lysine <=> CoA + [Dihydrolipoyllysine-residue succinyltransferase] S-glutaryldihydrolipoyllysine (R02571, EC 2.3.1.61). Catalysed by 2-oxoglutarate dehydrogenase E2 component (dihydrolipoamide succinyltransferase): pdhC_1 (VO54_00252), sucB (VO54_00768).
- [Dihydrolipoyllysine-residue succinyltransferase] S-succinyldihydrolipoyllysine => Succinyl-CoA + Enzyme N6-(dihydrolipoyl)lysine. Succinyl-CoA + Enzyme N6-(dihydrolipoyl)lysine <=> CoA + [Dihydrolipoyllysine-residue succinyltransferase] S-succinyldihydrolipoyllysine (R02570, EC 2.3.1.61). Catalysed by 2-oxoglutarate dehydrogenase E2 component (dihydrolipoamide succinyltransferase): pdhC_1, sucB.

[Modules complete in this genome]
- Glycine cleavage system (M00621)
- Pyruvate oxidation, pyruvate => acetyl-CoA (M00307)
- Lipoic acid biosynthesis, plants and bacteria, octanoyl-ACP => dihydrolipoyl-E2/H (M00881)
